A KEGG organism pathway
Organism: Victivallales bacterium CCUG 44730 (Prokaryotes > Bacteria > Lentisphaerota > unclassified Victivallales)
Derived from the reference map by orthology, which does not show that the pathway is active here.

Genes:
C5Q97_13900: 30S ribosomal protein S1 [K02945]
rpsB (C5Q97_06635): 30S ribosomal protein S2 [K02967]
C5Q97_11295: 30S ribosomal protein S3 [K02982]
C5Q97_12885: 30S ribosomal protein S4 [K02986]
rpsE (C5Q97_11240): 30S ribosomal protein S5 [K02988]
rpsF (C5Q97_11110): 30S ribosomal protein S6 [K02990]
C5Q97_13625: 30S ribosomal protein S7 [K02992]
C5Q97_11255: 30S ribosomal protein S8 [K02994]
C5Q97_03455: 30S ribosomal protein S9 [K02996]
C5Q97_13635: 30S ribosomal protein S10 [K02946]
C5Q97_15950: 30S ribosomal protein S11 [K02948]
C5Q97_13620: 30S ribosomal protein S12 [K02950]
C5Q97_15955: 30S ribosomal protein S13 [K02952]
C5Q97_11260: type Z 30S ribosomal protein S14 [K02954]
C5Q97_15150: 30S ribosomal protein S15 [K02956]
rpsP (C5Q97_13005): 30S ribosomal protein S16 [K02959]
C5Q97_11280: 30S ribosomal protein S17 [K02961]
rpsR (C5Q97_11100): 30S ribosomal protein S18 [K02963]
C5Q97_13660: 30S ribosomal protein S19 [K02965]
rpsT (C5Q97_06250): 30S ribosomal protein S20 [K02968]
rpsU (C5Q97_14035): 30S ribosomal protein S21 [K02970]
C5Q97_13595: 50S ribosomal protein L1 [K02863]
C5Q97_13655: 50S ribosomal protein L2 [K02886]
C5Q97_13640: 50S ribosomal protein L3 [K02906]
C5Q97_13645: 50S ribosomal protein L4 [K02926]
C5Q97_11265: 50S ribosomal protein L5 [K02931]
C5Q97_11250: 50S ribosomal protein L6 [K02933]
C5Q97_13605: 50S ribosomal protein L7/L12 [K02935]
C5Q97_11095: 50S ribosomal protein L9 [K02939]
rplJ (C5Q97_13600): 50S ribosomal protein L10 [K02864]
rplK (C5Q97_13590): 50S ribosomal protein L11 [K02867]
C5Q97_03460: 50S ribosomal protein L13 [K02871]
C5Q97_11275: 50S ribosomal protein L14 [K02874]
C5Q97_11235: 50S ribosomal protein L15 [K02876]
C5Q97_11290: 50S ribosomal protein L16 [K02878]
C5Q97_15940: 50S ribosomal protein L17 [K02879]
C5Q97_11245: 50S ribosomal protein L18 [K02881]
rplS (C5Q97_12990): 50S ribosomal protein L19 [K02884]
C5Q97_11485: 50S ribosomal protein L20 [K02887]
rplU (C5Q97_14895): 50S ribosomal protein L21 [K02888]
C5Q97_11300: 50S ribosomal protein L22 [K02890]
C5Q97_13650: 50S ribosomal protein L23 [K02892]
C5Q97_11270: 50S ribosomal protein L24 [K02895]
C5Q97_11120: 50S ribosomal protein L25 [K02897]
C5Q97_09050: 50S ribosomal protein L27 [K02899]
C5Q97_08355: 50S ribosomal protein L28 [K02902]
C5Q97_11285: 50S ribosomal protein L29 [K02904]
C5Q97_02655: 50S ribosomal protein L31 [K02909]
C5Q97_14335: 50S ribosomal protein L32 [K02911]
rpmG (C5Q97_13570): 50S ribosomal protein L33 [K02913]
C5Q97_09095: 50S ribosomal protein L34 [K02914]
C5Q97_11480: 50S ribosomal protein L35 [K02916]
C5Q97_15960: 50S ribosomal protein L36 [K02919]
C5Q97_09550: 23S ribosomal RNA [K01980]

Name of this pathway: Ribosome - Victivallales bacterium CCUG 44730
KEGG pathway vbc03010
Class: Genetic Information Processing > Translation
